Folate transport and metabolism - Methylomarinovum tepidoasis
KEGG pathway meiy04981
Organism: Methylomarinovum tepidoasis (Prokaryotes > Bacteria > other Gammaproteobacteria > Methylomarinovum)
The steps and any description are KEGG's general ones. This genome's genes are matched to them by orthology.
Only part of this genome's gene assignments is listed here.
Class: Organismal Systems > Digestive system

[Genes]
MIN45_P0679: dihydrofolate reductase [K00287; EC 1.5.1.3]
MIN45_P0373: 5-methyltetrahydrofolate--homocysteine methyltransferase [K00548; EC 2.1.1.13]
MIN45_P0678: thymidylate synthase [K00560; EC 2.1.1.45]
MIN45_P1981: glycine hydroxymethyltransferase [K00600; EC 2.1.2.1]
